One carbon pool by folate - Azorhizobium caulinodans
KEGG pathway azc00670
Organism: Azorhizobium caulinodans (Prokaryotes > Bacteria > Alphaproteobacteria > Azorhizobium)
The steps and any description are KEGG's general ones. This genome's genes are matched to them by orthology.
Class: Metabolism > Metabolism of cofactors and vitamins

C1-unit interconversion, prokaryotes (module M00140, complete in this genome):
1. Tetrahydrofolate <=> 5,10-Methylenetetrahydrofolate. 5,10-Methylenetetrahydrofolate + Glycine + H2O <=> Tetrahydrofolate + L-Serine (R00945, EC 2.1.2.1). Catalysed by glycine hydroxymethyltransferase: AZC_1261, AZC_3051.
2. 5,10-Methylenetetrahydrofolate <=> 5,10-Methenyltetrahydrofolate. 5,10-Methylenetetrahydrofolate + NADP+ <=> 5,10-Methenyltetrahydrofolate + NADPH (R01220, EC 1.5.1.5). Catalysed by methylenetetrahydrofolate dehydrogenase (NADP+) / methenyltetrahydrofolate cyclohydrolase: AZC_2306.
3. 5,10-Methenyltetrahydrofolate <=> 10-Formyltetrahydrofolate. 5,10-Methenyltetrahydrofolate + H2O <=> 10-Formyltetrahydrofolate + H+ (R01655, EC 3.5.4.9). Catalysed by methylenetetrahydrofolate dehydrogenase (NADP+) / methenyltetrahydrofolate cyclohydrolase: AZC_2306.
4. 10-Formyltetrahydrofolate <=> Tetrahydrofolate. Tetrahydrofolate + Formate + ATP <=> ADP + Orthophosphate + 10-Formyltetrahydrofolate (R00943, EC 6.3.4.3). Catalysed by formate--tetrahydrofolate ligase: AZC_0897.

Further reactions:
  5-Methyltetrahydrofolate <=> Tetrahydrofolate. 5-Methyltetrahydrofolate + L-Homocysteine <=> Tetrahydrofolate + L-Methionine (R00946, EC 2.1.1.13). Catalysed by 5-methyltetrahydrofolate--homocysteine methyltransferase: AZC_4341.
  Tetrahydrofolate <=> 5,10-Methylenetetrahydrofolate. [Protein]-S8-aminomethyldihydrolipoyllysine + Tetrahydrofolate <=> Dihydrolipoylprotein + 5,10-Methylenetetrahydrofolate + Ammonia (R04125, EC 2.1.2.10). Catalysed by glycine cleavage system T protein (aminomethyltransferase): AZC_1375, AZC_1377, AZC_4245.
  Dihydrofolate <=> Tetrahydrofolate. Tetrahydrofolate + NAD+ <=> Dihydrofolate + NADH + H+ (R00936, EC 1.5.1.3). Catalysed by dihydrofolate reductase: AZC_4483.
  Dihydrofolate <=> Tetrahydrofolate. Tetrahydrofolate + NADP+ <=> Dihydrofolate + NADPH + H+ (R00939, EC 1.5.1.3). Catalysed by dihydrofolate reductase: AZC_4483.
  5,10-Methylenetetrahydrofolate <=> Tetrahydrofolate. 5,10-Methylenetetrahydrofolate + dUMP + NADPH + H+ <=> Tetrahydrofolate + dTMP + NADP+ (R06613, EC 2.1.1.148). Catalysed by thymidylate synthase (FAD): thyX (AZC_2577), AZC_3595.
  5,10-Methylenetetrahydrofolate => 5-Methyltetrahydrofolate. 5-Methyltetrahydrofolate + NAD+ <=> 5,10-Methylenetetrahydrofolate + NADH + H+ (R07168, EC 1.5.1.54). Catalysed by methylenetetrahydrofolate reductase (NADH): AZC_4340.
  5,10-Methenyltetrahydrofolate => Folinic acid. Folinic acid <=> 5,10-Methenyltetrahydrofolate + H2O (R02300, EC 2.1.2.10). Catalysed by glycine cleavage system T protein (aminomethyltransferase): AZC_1375, AZC_1377, AZC_4245.
  Folinic acid => 5,10-Methenyltetrahydrofolate. ATP + Folinic acid + H+ <=> ADP + Orthophosphate + 5,10-Methenyltetrahydrofolate (R02301, EC 6.3.3.2). Catalysed by 5-formyltetrahydrofolate cyclo-ligase: AZC_0508.
  5,10-Methenyltetrahydrofolate => Tetrahydrofolate. 5'-Phosphoribosylglycinamide + 5,10-Methenyltetrahydrofolate + H2O <=> 5'-Phosphoribosyl-N-formylglycinamide + Tetrahydrofolate (R04326, EC 2.1.2.2). Catalysed by phosphoribosylglycinamide formyltransferase 1: AZC_4160.
  10-Formyltetrahydrofolate => Tetrahydrofolate. 10-Formyltetrahydrofolate + H2O <=> Formate + Tetrahydrofolate (R00944, EC 3.5.1.10). Catalysed by formyltetrahydrofolate deformylase: AZC_1376, AZC_1492.
  10-Formyltetrahydrofolate => Tetrahydrofolate. L-Methionyl-tRNA + 10-Formyltetrahydrofolate <=> Tetrahydrofolate + N-Formylmethionyl-tRNA (R03940, EC 2.1.2.9). Catalysed by methionyl-tRNA formyltransferase: AZC_0797.
  10-Formyltetrahydrofolate <=> Tetrahydrofolate. 10-Formyltetrahydrofolate + 5'-Phosphoribosylglycinamide <=> Tetrahydrofolate + 5'-Phosphoribosyl-N-formylglycinamide (R04325, EC 2.1.2.2). Catalysed by phosphoribosylglycinamide formyltransferase 1: AZC_4160.
  10-Formyltetrahydrofolate <=> Tetrahydrofolate. 10-Formyltetrahydrofolate + 1-(5'-Phosphoribosyl)-5-amino-4-imidazolecarboxamide <=> Tetrahydrofolate + 1-(5'-Phosphoribosyl)-5-formamido-4-imidazolecarboxamide (R04560, EC 2.1.2.3). Catalysed by phosphoribosylaminoimidazolecarboxamide formyltransferase / IMP cyclohydrolase: AZC_4696.
  Folate => Tetrahydrofolate. Tetrahydrofolate + 2 NAD+ <=> Folate + 2 NADH + 2 H+ (R00937, EC 1.5.1.3). Catalysed by dihydrofolate reductase: AZC_4483.
  Folate => Tetrahydrofolate. Tetrahydrofolate + 2 NADP+ <=> Folate + 2 NADPH + 2 H+ (R00940, EC 1.5.1.3). Catalysed by dihydrofolate reductase: AZC_4483.
  Folate <=> Dihydrofolate. Dihydrofolate + NAD+ <=> Folate + NADH + H+ (R02235, EC 1.5.1.3). Catalysed by dihydrofolate reductase: AZC_4483.
  Folate <=> Dihydrofolate. Dihydrofolate + NADP+ <=> Folate + NADPH + H+ (R02236, EC 1.5.1.3). Catalysed by dihydrofolate reductase: AZC_4483.

Modules complete in this genome:
  Tetrahydrofolate biosynthesis, GTP => THF (M00126)
  C1-unit interconversion, prokaryotes (M00140)
  Betaine biosynthesis, choline => betaine (M00555)
  Glycine cleavage system (M00621)
